One subsystem of AGORA2 Paeniclostridium sordellii R32921, a genome-scale metabolic model of Paeniclostridium sordellii R32921, version 2.01: 6 reactions and 7 genes.
Reactions are grouped by the subsystem they have in other AGORA2 strains.

1. D-Fructose 1-Phosphate D-Glyceraldehyde-3-Phosphate-Lyase, EC 4.1.2.13
   D-Fructose 1-phosphate <-> Dihydroxyacetone phosphate + D-Glyceraldehyde  (cytoplasm)
   Genes: Paeniclostridium_sordellii_R32921__.RAST.CDS.2929

2. L-fucose isomerase, EC 5.3.1.25
   L-fucose <-> L-fuculose  (cytoplasm)
   Genes: Paeniclostridium_sordellii_R32921__.RAST.CDS.1317

3. L-fuculokinase, EC 2.7.1.51
   ATP + L-fuculose -> ADP + L-Fuculose 1-phosphate + H+  (cytoplasm)
   Genes: Paeniclostridium_sordellii_R32921__.RAST.CDS.1316

4. Alpha-galactosidase (EC 3.2.1.22)
   H2O + mannotriose (beta-1,4) <-> D-Galactose + Melibiose  (cytoplasm)
   Genes: Paeniclostridium_sordellii_R32921__.RAST.CDS.2041

5. Phosphomannomutase, EC 5.4.2.8
   D-Mannose 1-phosphate <-> D-Mannose 6-phosphate  (cytoplasm)
   Genes: Paeniclostridium_sordellii_R32921__.RAST.CDS.40

6. Mannose-6-Phosphate Isomerase, EC 5.3.1.8
   D-Mannose 6-phosphate <-> D-Fructose 6-phosphate  (cytoplasm)
   Genes: Paeniclostridium_sordellii_R32921__.RAST.CDS.317 or Paeniclostridium_sordellii_R32921__.RAST.CDS.316

Subsystem: Fructose and mannose metabolism